UMP biosynthesis via de novo pathway in Streptococcus gwangjuensis

Class: Pyrimidine metabolism. Proteins placed by automatic annotation (unreviewed entries).

Sub-pathway: (S)-dihydroorotate from bicarbonate
Step 1 of 3: carbamoyl-phosphate synthase (glutamine-hydrolyzing) (EC 6.3.5.5); glutaminase (EC 3.5.1.2). Genes: carA (D7D53_02670, A0A387B143)
  hydrogencarbonate + L-glutamine + 2 ATP + H2O = carbamoyl phosphate + L-glutamate + 2 ADP + phosphate + 2 H(+) [RHEA:18633]
  L-glutamine + H2O = L-glutamate + NH4(+) [RHEA:15889]
Step 1 of 3: carbamoyl-phosphate synthase (glutamine-hydrolyzing) (EC 6.3.5.5); carbamoyl-phosphate synthase (ammonia) (EC 6.3.4.16). Genes: carB (D7D53_02675, A0A387B2F9)
  hydrogencarbonate + L-glutamine + 2 ATP + H2O = carbamoyl phosphate + L-glutamate + 2 ADP + phosphate + 2 H(+) [RHEA:18633]
  hydrogencarbonate + NH4(+) + 2 ATP = carbamoyl phosphate + 2 ADP + phosphate + 2 H(+) [RHEA:18029]
Step 2 of 3: aspartate carbamoyltransferase (EC 2.1.3.2). Genes: pyrB (D7D53_02665, A0A387AZH0)
  carbamoyl phosphate + L-aspartate = N-carbamoyl-L-aspartate + phosphate + H(+) [RHEA:20013]
Step 3 of 3: dihydroorotase (EC 3.5.2.3). Genes: pyrC (D7D53_04155, A0A387B071)
  (S)-dihydroorotate + H2O = N-carbamoyl-L-aspartate + H(+) [RHEA:24296]

Sub-pathway: orotate from (S)-dihydroorotate (NAD(+) route)
Step 1 of 1: dihydroorotate dehydrogenase (NAD(+)) (EC 1.3.1.14). Genes: pyrD (D7D53_03205, A0A387B2R4)
  (S)-dihydroorotate + NAD(+) = orotate + NADH + H(+) [RHEA:13513]
  (S)-dihydroorotate + A = orotate + AH2 [RHEA:18073]

Sub-pathway: UMP from orotate
Step 1 of 2: orotate phosphoribosyltransferase (EC 2.4.2.10). Genes: pyrE (D7D53_01800, A0A387AZ11)
  orotidine 5'-phosphate + diphosphate = orotate + 5-phospho-alpha-D-ribose 1-diphosphate [RHEA:10380]
Step 2 of 2: orotidine-5'-phosphate decarboxylase (EC 4.1.1.23). Genes: pyrF (D7D53_01795, A0A387B2Q8)
  orotidine 5'-phosphate + H(+) = UMP + CO2 [RHEA:11596]

Not placed at a step:
Member: dihydroorotate oxidase (fumarate) (EC 1.3.98.1). Genes: pyrD (D7D53_05105, A0A387B2F1)
  (S)-dihydroorotate + fumarate = orotate + succinate [RHEA:30059]
  (S)-dihydroorotate + A = orotate + AH2 [RHEA:18073]
Other members. Genes: pyrK (D7D53_03200, A0A387B1E1)
